Lysosome - Chryseobacterium nakagawai
KEGG pathway cnk04142
Organism: Chryseobacterium nakagawai (Prokaryotes > Bacteria > Bacteroidota > Chryseobacterium)
The steps and any description are KEGG's general ones. This genome's genes are matched to them by orthology.
Class: Cellular Processes > Transport and catabolism

[Genes]
* gldJ (EG343_06925): gliding motility lipoprotein GldJ [K13444; EC 1.8.3.7]
* EG343_18925: DUF1211 domain-containing protein [K24915]
* EG343_00015: glucosylceramidase [K01201; EC 3.2.1.45]
* EG343_00030: glycosyl hydrolase [K01201; EC 3.2.1.45]
* EG343_25320: alpha-L-fucosidase [K01206; EC 3.2.1.51]
* EG343_22780: beta-N-acetylhexosaminidase [K12373; EC 3.2.1.52]
* EG343_22850: glycoside hydrolase family 2 protein [K01192; EC 3.2.1.25]
* EG343_22830: twin-arginine translocation signal domain-containing protein [K01444; EC 3.5.1.26]
